Organism: Thermotomaculum hydrothermale AC55, genome GCF_016592575.1 (Acidobacteriota); 1 of 18 orthologous groups of one pathway present.

- TraF, Type IV secretion/DNA transfer system protease TraF (COG4959): TTHT_RS01565 (WP_201328286.1, 178 aa)
Not found in this genome: VirB1 (COG6031), VirB2 (COG3838), VirB3 (COG3702), VirB4 (COG3451), VirB5 (COG6032), VirB6 (COG3704), VirB7 (COG6033), VirB8 (COG3736), VirB9 (COG3504), VirB10 (COG2948), VirB11 (COG0630), VirD2 (COG3843), VirD4 (COG3505), VirJ (COG3946), TrbD (COG5268), TrbF (COG3701), TrbL (COG3846)

Pathway or system: Type IV secretion system.
